L-arabinan degradation in Talaromyces rugulosus

Class: Glycan metabolism. Proteins placed by automatic annotation (unreviewed entries).

Member. Genes: TRUGW13939_03176 (A0A7H8QQE3)
  ATP + H2O = ADP + phosphate + H(+) [RHEA:13065]
Other members. Genes: TRUGW13939_00041 (A0A7H8QG83), TRUGW13939_02434 (A0A7H8QNA8), TRUGW13939_02958 (A0A7H8QPR6), TRUGW13939_03620 (A0A7H8QSQ6), TRUGW13939_04508 (A0A7H8QUB7), TRUGW13939_06300 (A0A7H8QZQ5), TRUGW13939_06753 (A0A7H8R0P0), TRUGW13939_07500 (A0A7H8R425), TRUGW13939_09406 (A0A7H8R7W8), TRUGW13939_10107 (A0A7H8R936), TRUGW13939_10926 (A0A7H8RE13), TRUGW13939_10804 (A0A7H8RGC3)
